Cellular respiration > glycolysis > methylglyoxal degradation > lactoyl-glutathione lyase (GLX1)
Chenopodium quinoa, MapMan bin assignment (MapMan store resource 546)

Identifier: 2.1.2.1
Parent bin: Cellular respiration > glycolysis > methylglyoxal degradation

Genes assigned to this bin (11):
- aur62010935-ra
- aur62041712-ra
- aur62009298-ra
- aur62012719-ra
- aur62021447-ra
- aur62029203-ra
- aur62043467-ra
- aur62029205-ra
- aur62043389-ra
- aur62014938-ra
- aur62021937-ra
